Nicotinate and nicotinamide metabolism in Polaromonas sp. JS666
Subsystem of KBase model GCF_000013865.1, a genome-scale metabolic model of Polaromonas sp. JS666. It holds 11 reactions and 11 genes.
The model file names no subsystems; reactions are grouped by the subsystem or pathway that their identifiers have in BiGG, VMH, KEGG or MetaCyc, so a group may be only a fragment of its pathway.

1. Nicotinamide ribonucleotide phosphohydrolase (rxn01670_c0), EC 3.1.3.5
   H2O + Nicotinamide ribonucleotide → Phosphate + N-Ribosylnicotinamide  (cytosol)
   Genes: BPRO_RS03615
   KEGG R02323

2. NADPH:NAD+ oxidoreductase (B-specific) (rxn00083_c0), EC 1.6.1.1, 1.6.1.2, 1.6.1.3
   NAD + NADPH ⇌ NADH + NADP  (cytosol)
   Genes: (BPRO_RS22740 and BPRO_RS22735) or BPRO_RS22730
   KEGG R00112

3. ATP:NAD+ 2'-phosphotransferase (rxn00077_c0), EC 2.7.1.23
   ATP + NAD ⇌ NADP + ADP + H+  (cytosol)
   Genes: BPRO_RS06445
   KEGG R00104

4. L-aspartate:oxygen oxidoreductase (rxn00338_c0), EC 1.4.3.16
   O2 + L-Aspartate → H2O2 + H+ + Iminoaspartate  (cytosol)
   Genes: BPRO_RS04460
   KEGG R00481

5. glycerone phosphate:iminosuccinate alkyltransferase (cyclizing) (rxn02988_c0), EC 2.5.1.72
   Glycerone-phosphate + Iminoaspartate → 2 H2O + Phosphate + Quinolinate  (cytosol)
   Genes: BPRO_RS04450
   KEGG R04292

6. Nicotinate-nucleotide:pyrophosphate phosphoribosyltransferase (carboxylating) (rxn02402_c0), EC 2.4.2.19
   H+ + PRPP + Quinolinate → CO2 + PPi + Nicotinate ribonucleotide  (cytosol)
   Genes: BPRO_RS04445
   KEGG R03348

7. Nicotinate D-ribonucleotide phosphohydrolase (rxn02400_c0), EC 3.1.3.5
   H2O + Nicotinate ribonucleotide → Phosphate + Nicotinate D-ribonucleoside  (cytosol)
   Genes: BPRO_RS03615
   KEGG R03346

8. ATP:nicotinamide-nucleotide adenylyltransferase (rxn02155_c0), EC 2.7.7.1, 2.7.7.18
   ATP + Nicotinate ribonucleotide ⇌ PPi + Deamido-NAD  (cytosol)
   Genes: BPRO_RS09790
   KEGG R03005

9. Deamido-NAD+:L-glutamine amido-ligase (AMP-forming) (rxn00190_c0), EC 6.3.5.1
   H2O + ATP + L-Glutamine + Deamido-NAD → NAD + PPi + AMP + L-Glutamate + 2 H+  (cytosol)
   Genes: BPRO_RS11475
   KEGG R00257

10. deamido-NAD+:ammonia ligase (AMP-forming) (rxn00138_c0), EC 6.3.1.5, 6.3.5.1
   ATP + NH3 + Deamido-NAD → NAD + PPi + AMP + 2 H+  (cytosol)
   Genes: BPRO_RS11475
   KEGG R00189

11. Nicotinate D-ribonucleotide:diphosphate phosphoribosyltransferase (rxn01265_c0), EC 2.4.2.11
   PPi + Nicotinate ribonucleotide ⇌ PRPP + Niacin  (cytosol)
   Genes: BPRO_RS15385
   KEGG R01724

Genes: BPRO_RS04450, BPRO_RS03615, BPRO_RS11475, BPRO_RS04445, BPRO_RS09790, BPRO_RS22740, BPRO_RS22735, BPRO_RS22730, BPRO_RS15385, BPRO_RS06445, BPRO_RS04460